# Protein translocation > chloroplast > thylakoid membrane SRP insertion system > SRP receptor protein (cpFtsY)

Organism: Saccharum spontaneum
Source: MapMan bin assignment (PLAZA 5.0)

Genes assigned to this bin (1):
- Sspon.03G0037950-1P

Identifier: 23.1.7.4
Parent bin: Protein translocation > chloroplast > thylakoid membrane SRP insertion system
